FAD biosynthesis in Galactobacter caseinivorans

Class: Cofactor biosynthesis. Proteins placed by automatic annotation (unreviewed entries).

Sub-pathway: FAD from FMN
Step 1 of 1: FAD synthase (EC 2.7.7.2); riboflavin kinase (EC 2.7.1.26). Genes: DWQ67_06735 (A0A496PJW4)
  FMN + ATP + H(+) = FAD + diphosphate [RHEA:17237]
  riboflavin + ATP = FMN + ADP + H(+) [RHEA:14357]
